A KEGG organism pathway
Organism: Thiocapsa sp. M50B4 (Prokaryotes > Bacteria > other Gammaproteobacteria > Thiocapsa)
Derived from the reference map by orthology, which does not show that the pathway is active here.

Genes
- KFB96_03425: TolC family outer membrane protein [K12340]
- gspD (KFB96_16705): type II secretion system secretin GspD [K02453]
- KFB96_16750: type II secretion system F family protein [K02455]
- gspG (KFB96_16745): type II secretion system major pseudopilin GspG [K02456]
- KFB96_16740: GspH/FimT family pseudopilin [K02457]
- KFB96_16735: prepilin-type N-terminal cleavage/methylation domain-containing protein [K02458]
- KFB96_16730: prepilin-type N-terminal cleavage/methylation domain-containing protein [K02459]
- KFB96_16725: general secretion pathway protein GspK [K02460]
- KFB96_16720: PilN domain-containing protein [K02461]
- KFB96_16715: type II secretion system protein M [K02462]
- gspE (KFB96_16755): type II secretion system ATPase GspE [K02454; EC 7.4.2.8]
- secD (KFB96_20775): protein translocase subunit SecD [K03072]
- secF (KFB96_20780): protein translocase subunit SecF [K03074]
- secE (KFB96_09870): preprotein translocase subunit SecE [K03073]
- secG (KFB96_25075): preprotein translocase subunit SecG [K03075]
- secY (KFB96_09705): preprotein translocase subunit SecY [K03076]
- yajC (KFB96_20770): preprotein translocase subunit YajC [K03210]
- yidC (KFB96_16905): membrane protein insertase YidC [K03217]
- secA (KFB96_13650): preprotein translocase subunit SecA [K03070; EC 7.4.2.8]
- ftsY (KFB96_17010): signal recognition particle-docking protein FtsY [K03110]
- secB (KFB96_16795): protein-export chaperone SecB [K03071]
- ffh (KFB96_26130): signal recognition particle protein [K03106; EC 3.6.5.4]
- tatA (KFB96_19130): twin-arginine translocase TatA/TatE family subunit [K03116]
- tatB (KFB96_19135): twin-arginine translocase subunit TatB [K03117]
- tatC (KFB96_19140): twin-arginine translocase subunit TatC [K03118]
- tssI (KFB96_01000): type VI secretion system tip protein VgrG [K11904]
- KFB96_00970: type VI secretion system tube protein Hcp [K11903]
- tssJ (KFB96_01100): type VI secretion system lipoprotein TssJ [K11906]
- tssM (KFB96_01115): type VI secretion system membrane subunit TssM [K11891]
- icmH (KFB96_01110): type IVB secretion system protein IcmH/DotU [K11892]
- tssH (KFB96_00995): type VI secretion system ATPase TssH [K11907]
- KFB96_03610: VWA domain-containing protein [K11912; EC 2.7.11.1]
- KFB96_07425: VWA domain-containing protein [K11912; EC 2.7.11.1]
- tagH (KFB96_01095): type VI secretion system-associated FHA domain protein TagH [K11913]
- KFB96_03330: conjugal transfer protein TraV

This pathway is Bacterial secretion system - Thiocapsa sp. M50B4.
KEGG pathway thim03070
Class: Environmental Information Processing > Membrane transport
